KBase model GCF_000152245.2: Citrate cycle (TCA cycle)
Organism: Eubacterium callanderi
6 reactions and 5 genes.
The model file names no subsystems; reactions are grouped by the subsystem or pathway that their identifiers have in BiGG, VMH, KEGG or MetaCyc, so a group may be only a fragment of its pathway.

1. (S)-malate:NAD+ oxidoreductase (rxn00248_c0), EC 1.1.1.299, 1.1.1.37
   NAD + L-Malate <-> NADH + Oxaloacetate + H+  (cytosol)
   Genes: ELI_RS12925

2. acetyl-CoA:oxaloacetate C-acetyltransferase (thioester-hydrolysing) (rxn00256_c0), EC 2.3.3.1, 2.3.3.16, 2.3.3.3
   H2O + Acetyl-CoA + Oxaloacetate -> CoA + H+ + Citrate  (cytosol)
   Genes: ELI_RS09785

3. citrate hydro-lyase (cis-aconitate-forming) (rxn00974_c0), EC 4.2.1.3, 4.2.1.4
   Citrate <-> H2O + cis-Aconitate  (cytosol)
   Genes: ELI_RS17315

4. isocitrate hydro-lyase (cis-aconitate-forming) (rxn01388_c0), EC 4.2.1.3
   Isocitrate <-> H2O + cis-Aconitate  (cytosol)
   Genes: ELI_RS17315

5. (S)-malate hydro-lyase (fumarate-forming) (rxn00799_c0), EC 4.2.1.2
   L-Malate <-> H2O + Fumarate  (cytosol)
   Genes: ELI_RS07450 and ELI_RS07455

6. Isocitrate:NAD+ oxidoreductase (decarboxylating) (rxn00505_c0), EC 1.1.1.286, 1.1.1.41
   NAD + Isocitrate -> NADH + CO2 + 2-Oxoglutarate  (cytosol)

Genes: ELI_RS12925, ELI_RS07450, ELI_RS07455, ELI_RS17315, ELI_RS09785